Purine biosynthesis in Glaciecola 4H-3-7YE-5 4H-3-7YE-5

Genome GCA_000212335.1 (Gammaproteobacteria); 16 of 20 orthologous groups present.

- PurF, Glutamine phosphoribosylpyrophosphate amidotransferase (COG0034; EC 2.4.2.14): Glaag_2720 (AEE23660.1, 506 aa)
  5-phospho-beta-D-ribosylamine + L-glutamate + diphosphate = 5-phospho-alpha-D-ribose 1-diphosphate + L-glutamine + H2O
- PurD, Phosphoribosylamine-glycine ligase (COG0151; EC 6.3.4.13): Glaag_0179 (AEE21148.1, 429 aa)
  5-phospho-beta-D-ribosylamine + glycine + ATP = N(1)-(5-phospho-beta-D-ribosyl)glycinamide + ADP + phosphate + H(+)
- PurN, Folate-dependent phosphoribosylglycinamide formyltransferase (COG0299; EC 2.1.2.2): Glaag_2542 (AEE23484.1, 218 aa)
  N(1)-(5-phospho-beta-D-ribosyl)glycinamide + (6R)-10-formyltetrahydrofolate = N(2)-formyl-N(1)-(5-phospho-beta-D-ribosyl)glycinamide + (6S)-5,6,7,8-tetrahydrofolate + H(+)
- PurU, Formyltetrahydrofolate hydrolase (COG0788; EC 3.5.1.10): Glaag_0559 (AEE21522.1, 284 aa)
  (6R)-10-formyltetrahydrofolate + H2O = (6S)-5,6,7,8-tetrahydrofolate + formate + H(+)
- PurL1, Phosphoribosylformylglycinamidine (FGAM) synthase, synthetase domain (COG0046; EC 6.3.5.3): Glaag_1221 (AEE22182.1, 1295 aa)
  N(2)-formyl-N(1)-(5-phospho-beta-D-ribosyl)glycinamide + L-glutamine + ATP + H2O = 2-formamido-N(1)-(5-O-phospho-beta-D-ribosyl)acetamidine + L-glutamate + ADP + phosphate + H(+)
- PurL2, Phosphoribosylformylglycinamidine (FGAM) synthase, glutamine amidotransferase domain (COG0047; EC 6.3.5.3): Glaag_1221 (AEE22182.1, 1295 aa)
  N(2)-formyl-N(1)-(5-phospho-beta-D-ribosyl)glycinamide + L-glutamine + ATP + H2O = 2-formamido-N(1)-(5-O-phospho-beta-D-ribosyl)acetamidine + L-glutamate + ADP + phosphate + H(+)
- PurM, Phosphoribosylaminoimidazole (AIR) synthetase (COG0150; EC 6.3.3.1): Glaag_2541 (AEE23483.1, 345 aa)
  2-formamido-N(1)-(5-O-phospho-beta-D-ribosyl)acetamidine + ATP = 5-amino-1-(5-phospho-beta-D-ribosyl)imidazole + ADP + phosphate + H(+)
- PurK, Phosphoribosylaminoimidazole carboxylase (NCAIR synthetase) (COG0026; EC 6.3.4.18): Glaag_4104 (AEE25028.1, 380 aa)
  5-amino-1-(5-phospho-beta-D-ribosyl)imidazole + hydrogencarbonate + ATP = 5-carboxyamino-1-(5-phospho-D-ribosyl)imidazole + ADP + phosphate + 2 H(+)
- PurE, Phosphoribosylcarboxyaminoimidazole (NCAIR) mutase (COG0041; EC 5.4.99.18): Glaag_4103 (AEE25027.1, 163 aa)
  5-carboxyamino-1-(5-phospho-D-ribosyl)imidazole + H(+) = 5-amino-1-(5-phospho-D-ribosyl)imidazole-4-carboxylate
- PurC, Phosphoribosylaminoimidazole-succinocarboxamide (SAICAR) synthase (COG0152; EC 6.3.2.6): Glaag_2528 (AEE23470.1, 367 aa)
  5-amino-1-(5-phospho-D-ribosyl)imidazole-4-carboxylate + L-aspartate + ATP = (2S)-2-[5-amino-1-(5-phospho-beta-D-ribosyl)imidazole-4-carboxamido]succinate + ADP + phosphate + 2 H(+)
- PurB, Adenylosuccinate lyase (COG0015; EC 4.3.2.2): Glaag_1985 (AEE22930.1, 455 aa)
  (1) N(6)-(1,2-dicarboxyethyl)-AMP = fumarate + AMP. (2) (2S)-2-[5-amino-1-(5-phospho-beta-D-ribosyl)imidazole-4-carboxamido]succinate = 5-amino-1-(5-phospho-beta-D-ribosyl)imidazole-4-carboxamide + fumarate
- PurH, Phosphoribosylaminoimidazolecarboxamide formyltransferase (AICAR transformylase) (COG0138; EC 2.1.2.3): Glaag_0181 (AEE21150.1, 536 aa)
  (6R)-10-formyltetrahydrofolate + 5-amino-1-(5-phospho-beta-D-ribosyl)imidazole-4-carboxamide = 5-formamido-1-(5-phospho-D-ribosyl)imidazole-4-carboxamide + (6S)-5,6,7,8-tetrahydrofolate
- PurA, Adenylosuccinate synthase (COG0104; EC 6.3.4.4): Glaag_0127 (AEE21096.1, 432 aa)
  IMP + L-aspartate + GTP = N(6)-(1,2-dicarboxyethyl)-AMP + GDP + phosphate + 2 H(+)
- GuaB, IMP dehydrogenase/GMP reductase (COG0516; EC 1.1.1.205): Glaag_1212 (AEE22173.1, 489 aa)
  IMP + NAD(+) + H2O = XMP + NADH + H(+)
- GuaA1, GMP synthase, glutamine amidotransferase domain (COG0518; EC 6.3.5.2): Glaag_1213 (AEE22174.1, 525 aa)
  XMP + L-glutamine + ATP + H2O = GMP + L-glutamate + AMP + diphosphate + 2 H(+)
- GuaA2, GMP synthase, PP-ATPase domain/subunit (COG0519; EC 6.3.5.2): Glaag_1213 (AEE22174.1, 525 aa)
  XMP + L-glutamine + ATP + H2O = GMP + L-glutamate + AMP + diphosphate + 2 H(+)
Not found in this genome: PurT (COG0027), PurS (COG1828), PurP (COG1759), PurO (COG3363)
